One subsystem of sjapgem S.japonica carotenoid curated, a genome-scale metabolic model of Saccharina japonica: 6 reactions and 8 genes.

1. 3-dehydroquinate dehydratase
   3-dehydroquinate <=> H2O + 3-dehydroshikimate  (cytosol)
   Genes: (SJ10493) or (SJ08386) or (SJ01054) or (SJ13450)

2. shikimate dehydrogenase
   H+ + 3-dehydroshikimate + NADPH => shikimate + NADP+  (cytosol)
   Genes: SJ10493

3. shikimate 3-dehydrogenase (NADP+)
   shikimate + NAD(P)+ => 3-dehydroshikimate + NAD(P)H + H+  (cytosol)
   Genes: SJ10493

4. shikimate kinase
   shikimate + ATP <=> ADP + H+ + shikimate 3-phosphate  (cytosol)
   Genes: (SJ04949) or (SJ05909) or (SJ10493)

5. 3-phosphoshikimate-1-carboxyvinyltransferase
   shikimate 3-phosphate + phosphoenolpyruvate <=> phosphate + 5-enolpyruvoyl-shikimate 3-phosphate  (cytosol)
   Genes: (SJ06122) or (SJ10493)

6. chorismate synthase
   5-enolpyruvoyl-shikimate 3-phosphate => phosphate + chorismate  (cytosol)
   Genes: SJ00821

Subsystem: chorismate biosynthesis from 3-dehydroquinate